Pathway: Carbapenem biosynthesis - Alistipes indistinctus
KEGG pathway ait00332
Organism: Alistipes indistinctus (Prokaryotes > Bacteria > Bacteroidota > Alistipes)
Projected from a reference pathway through KEGG orthologs, so not all of it need apply to this organism.
Class: Metabolism > Biosynthesis of other secondary metabolites

[Reactions]
- L-Glutamate => L-Glutamyl 5-phosphate. ATP + L-Glutamate <=> ADP + L-Glutamyl 5-phosphate (R00239, EC 2.7.2.11). Catalysed by glutamate 5-kinase: proB (AI2BBH_20540).
- L-Glutamyl 5-phosphate => L-Glutamate 5-semialdehyde. L-Glutamate 5-semialdehyde + Orthophosphate + NADP+ <=> L-Glutamyl 5-phosphate + NADPH + H+ (R03313, EC 1.2.1.41). Catalysed by glutamate-5-semialdehyde dehydrogenase: proA (AI2BBH_20550).
